DUMP biosynthesis in Paracidovorax valerianellae

Class: Pyrimidine metabolism. Proteins placed by automatic annotation (unreviewed entries).

Sub-pathway: dUMP from dCTP (dUTP route)
Step 1 of 2: dCTP deaminase (EC 3.5.4.13). Genes: dcd (SAMN05192589_10372, A0A1G6NW10)
  dCTP + H2O + H(+) = dUTP + NH4(+) [RHEA:22680]
Step 2 of 2: dUTP diphosphatase (EC 3.6.1.23). Genes: dut (SAMN05192589_108110, A0A1G6WUP6)
  dUTP + H2O = dUMP + diphosphate + H(+) [RHEA:10248]
